Menaquinone biosynthesis in Oenococcus oeni PSU-1

Genome GCF_000014385.1 (Bacilli); 5 of 12 orthologous groups present.

- MenH, 2-succinyl-6-hydroxy-2,4-cyclohexadiene-1-carboxylate synthase (COG0596; EC 4.2.99.20): OEOE_RS01150 (WP_002820178.1, 292 aa), OEOE_RS01560 (WP_002818149.1, 267 aa), OEOE_RS02745 (WP_002823672.1, 303 aa), OEOE_RS03355 (WP_002818543.1, 263 aa), OEOE_RS05115 (WP_011677615.1, 306 aa), OEOE_RS08470 (WP_079994138.1, 171 aa), OEOE_RS08495 (WP_002816874.1, 271 aa), OEOE_RS08820 (WP_002821479.1, 269 aa), OEOE_RS09000 (WP_049752534.1, 87 aa)
- MenE/FadK, O-succinylbenzoic acid-CoA ligase (COG0318; EC 6.2.1.26): OEOE_RS01340 (WP_002820214.1, 484 aa), OEOE_RS06090 (WP_002823428.1, 519 aa), OEOE_RS06570 (WP_002819272.1, 485 aa)
- MenB, 1,4-dihydroxy-2-naphthoyl-CoA synthase (COG0447; EC 4.1.3.36): OEOE_RS01335 (WP_002823353.1, 273 aa)
- MenA, 1,4-dihydroxy-2-naphthoate polyprenyltransferase (COG1575; EC 2.5.1.74): OEOE_RS05235 (WP_235043458.1, 222 aa), OEOE_RS08855 (WP_002817775.1, 304 aa)
- MtnN, Futalosine hydrolase (COG0775; EC 3.2.2.26): OEOE_RS05325 (WP_002817162.1, 224 aa)
Not found in this genome: MenF (COG1169), MenD (COG1165), MenC (COG1441), FadM (COG0824), MqnA (COG1427), Add (COG1816), MqnD (COG2107)
